# Porphyrin metabolism - Dickeya zeae
KEGG pathway dzc00860
Organism: Dickeya zeae (Prokaryotes > Bacteria > Enterobacteria > Dickeya)
Projected from a reference pathway through KEGG orthologs, so not all of it need apply to this organism.
Only part of this genome's gene assignments is listed here.
Class: Metabolism > Metabolism of cofactors and vitamins

Heme biosynthesis, plants and bacteria, glutamate => heme (module M00121, complete in this genome)
1) L-Glutamate => L-Glutamyl-tRNA(Glu). tRNA(Glu) + L-Glutamate + ATP <=> L-Glutamyl-tRNA(Glu) + Diphosphate + AMP (R05578, EC 6.1.1.17). Catalysed by glutamyl-tRNA synthetase: gltX (W909_15075).
2) L-Glutamyl-tRNA(Glu) => (S)-4-Amino-5-oxopentanoate. L-Glutamyl-tRNA(Glu) + NADPH + H+ <=> (S)-4-Amino-5-oxopentanoate + tRNA(Glu) + NADP+ (R04109, EC 1.2.1.70). Catalysed by glutamyl-tRNA reductase: hemA (W909_09960).
3) (S)-4-Amino-5-oxopentanoate => 5-Aminolevulinate. 5-Aminolevulinate <=> (S)-4-Amino-5-oxopentanoate (R02272, EC 5.4.3.8). Catalysed by glutamate-1-semialdehyde 2,1-aminomutase: W909_15185.
4) 5-Aminolevulinate => Porphobilinogen. 2 5-Aminolevulinate <=> Porphobilinogen + 2 H2O (R00036, EC 4.2.1.24). Catalysed by porphobilinogen synthase: W909_00960.
5) Porphobilinogen => Hydroxymethylbilane. 4 Porphobilinogen + H2O <=> Hydroxymethylbilane + 4 Ammonia (R00084, EC 2.5.1.61). Catalysed by hydroxymethylbilane synthase: hemC (W909_18865).
6) Hydroxymethylbilane => Uroporphyrinogen III. Hydroxymethylbilane <=> Uroporphyrinogen III + H2O (R03165, EC 4.2.1.75). Catalysed by uroporphyrinogen-III synthase: hemD (W909_18870).
7) Uroporphyrinogen III => Coproporphyrinogen III. Uroporphyrinogen III <=> Coproporphyrinogen III + 4 CO2 (R03197, EC 4.1.1.37). Catalysed by uroporphyrinogen decarboxylase: hemE (W909_01190).
8) Coproporphyrinogen III => Protoporphyrinogen IX. Reaction R03220 or R06895.
9) Protoporphyrinogen IX => Protoporphyrin. Reaction R03222 or R09489 or R12605.
10) Protoporphyrin => Heme. Reaction R00310.

Further reactions
Uroporphyrinogen III => Precorrin 2. 2 S-Adenosyl-L-methionine + Uroporphyrinogen III <=> 2 S-Adenosyl-L-homocysteine + Precorrin 2 (R03194, EC 2.1.1.107). Catalysed by uroporphyrin-III C-methyltransferase: W909_13180.
Uroporphyrinogen I => Coproporphyrinogen I. Uroporphyrinogen I <=> Coproporphyrinogen I + 4 CO2 (R04972, EC 4.1.1.37). Catalysed by uroporphyrinogen decarboxylase: hemE.
Fe2+ => Fe3+. Oxygen + 4 Fe2+ + 4 H+ <=> 4 Fe3+ + 2 H2O (R00078, EC 1.16.3.1). Catalysed by bacterioferritin: W909_18185.
Bilirubin beta-diglucuronide => D-Urobilinogen. Bilirubin beta-diglucuronide + 2 H2O + 3 Reduced acceptor <=> D-Urobilinogen + 2 D-Glucuronate + 3 Acceptor (R04979, EC 3.2.1.31). Catalysed by beta-glucuronidase: W909_15460.
Heme => Heme O. Heme + H2O + trans,trans-Farnesyl diphosphate <=> Heme O + Diphosphate (R07411, EC 2.5.1.141). Catalysed by heme o synthase: W909_05155.

Modules complete in this genome
Heme biosynthesis, plants and bacteria, glutamate => heme (M00121)
